Protein modification > phosphorylation > TKL protein kinase superfamily > protein kinase (WAK/WAKL)
Punica granatum, MapMan bin assignment (PLAZA 5.0)

Identifier: 18.4.1.25
Parent bin: Protein modification > phosphorylation > TKL protein kinase superfamily

Genes assigned to this bin (24):
- PGR142G4406
- PGR031G0284
- PGR042G1095
- PGR142G1856
- PGR142G2684
- PGR119G2128
- PGR142G0515
- PGR083G1827
- PGR031G0708
- PGR044G2599
- PGR044G0182
- PGR042G1176
- PGR142G2598
- PGR142G2603
- PGR044G0826
- PGR044G2642
- PGR031G2930
- PGR142G3695
- PGR142G2114
- PGR042G1765
- PGR031G1672
- PGR142G2539
- PGR102G0706
- PGR142G3253
